Other types of O-glycan biosynthesis - Cohnella abietis
KEGG pathway cohn00514
Organism: Cohnella abietis (Prokaryotes > Bacteria > Bacilli > Cohnella)
The steps and any description are KEGG's general ones. This genome's genes are matched to them by orthology.
Class: Metabolism > Glycan biosynthesis and metabolism

O-linked glycosylation is the attachment of monosaccharides to the hydroxyl groups of amino acids, mostly serine and threonine, and is found in eukaryotes, archaea and bacteria. O-glycans exhibit diverse types of modifications where the innermost monosaccharide is N-acetylgalactosamine (map00512), mannose in mammals (map00515), and others (this map) including N-acetylglucosamine, fucose, glucose, galactose, mannose in yeast and arabinose in plants.

## Reactions
* Dolichyl phosphate D-mannose + [Protein]-L-serine <=> Dolichyl phosphate + G13027 (R07620, EC 2.4.1.109). Catalysed by dolichyl-phosphate-mannose-protein mannosyltransferase: KCTCHS21_34600, KCTCHS21_46950.
